Rheumatoid arthritis - Mirounga angustirostris (Northern elephant seal)
KEGG pathway mano05323
Organism: Mirounga angustirostris (Northern elephant seal) (Eukaryotes > Animals > Mammals > Carnivora)
Projected from a reference pathway through KEGG orthologs, so not all of it need apply to this organism.
Only part of this genome's gene assignments is listed here.
Class: Human Diseases > Immune disease

Interactions and regulation (reference wiring, genes placed by orthology)
  CD86 activates CD28 and CTLA4.
  VEGFA activates FLT1.
  ANGPT1 binds TEK.
  ITGAL/ITGB2 binds ICAM1.
  TLR2 indirectly activates JUN/FOS.
  TNFSF11 activates TNFRSF11A.

Genes
  123842294: procathepsin L-like [K01365; EC 3.4.22.15]
  CTSK (123859138): cathepsin K [K01371; EC 3.4.22.38]
  123856604: matrix metalloproteinase-3 (stromelysin 1, progelatinase) [K01394; EC 3.4.24.17]
  ATP6V1H (123859069): V-type H+-transporting ATPase subunit H [K02144]
  ATP6V1A (123862835): V-type H+-transporting ATPase subunit A [K02145; EC 7.1.2.2]
  123853305: V-type H+-transporting ATPase subunit d [K02146]
  ATP6V0D1 (123855356): V-type H+-transporting ATPase subunit d [K02146]
  ATP6V0D2 (123858928): V-type H+-transporting ATPase subunit d [K02146]
  ATP6V1B2 (123848003): V-type H+-transporting ATPase subunit B [K02147]
  ATP6V1B1 (123851189): V-type H+-transporting ATPase subunit B [K02147]
  ATP6V1C2 (123850826): V-type H+-transporting ATPase subunit C [K02148]
  ATP6V1C1 (123858825): V-type H+-transporting ATPase subunit C [K02148]
  ATP6V1D (123861708): V-type H+-transporting ATPase subunit D [K02149]
  ATP6V1E1 (123844101): V-type H+-transporting ATPase subunit E [K02150]
  ATP6V1E2 (123850517): V-type H+-transporting ATPase subunit E [K02150]
  123862422: V-type H+-transporting ATPase subunit E [K02150]
  ATP6V1F (123835330): V-type H+-transporting ATPase subunit F [K02151]
  ATP6V1G3 (123845359): V-type H+-transporting ATPase subunit G [K02152]
  ATP6V1G1 (123849935): V-type H+-transporting ATPase subunit G [K02152]
  123856617: V-type H+-transporting ATPase subunit G [K02152]
  ATP6V0E2 (123835191): V-type H+-transporting ATPase subunit e [K02153]
  123855802: V-type H+-transporting ATPase subunit e [K02153]
  ATP6V0E1 (123861759): V-type H+-transporting ATPase subunit e [K02153]
  ATP6V0A4 (123836097): V-type H+-transporting ATPase subunit a [K02154]
  ATP6V0A2 (123853147): V-type H+-transporting ATPase subunit a [K02154]
  ATP6V0A1 (123853985): V-type H+-transporting ATPase subunit a [K02154]
  TCIRG1 (123856877): V-type H+-transporting ATPase subunit a [K02154]
  ATP6V0C (123844373): V-type H+-transporting ATPase 16kDa proteolipid subunit [K02155]
  TNF (123836918): tumor necrosis factor superfamily, member 2 [K03156]
  ATP6V0B (123859700): V-type H+-transporting ATPase 21kDa proteolipid subunit [K03661]
  FOS (123861800): proto-oncogene protein c-fos [K04379]
  JUN (123859556): transcription factor AP-1 [K04448]
  IL1B (123851068): interleukin 1 beta [K04519]
  IFNG (123838392): interferon gamma [K04687]
  FLT1 (123839608): FMS-like tyrosine kinase 1 [K05096; EC 2.7.10.1]
  TEK (123849694): endothelial-specific receptor tyrosine kinase [K05121; EC 2.7.10.1]
  TNFRSF11A (123852541): tumor necrosis factor receptor superfamily member 11A [K05147]
  IL6 (123836050): interleukin 6 [K05405]
  123853544: C-C motif chemokine 3 [K05408]
  CD86 (123863434): CD86 antigen [K05413]
  IL11 (123841665): interleukin 11 [K05417]
  IL23A (123843627): interleukin-23 subunit alpha [K05426]
  CSF2 (123852408): granulocyte-macrophage colony-stimulating factor [K05427]
  IL15 (123848214): interleukin 15 [K05433]
  VEGFA (123837760): vascular endothelial growth factor A [K05448]
  CSF1 (123859285): macrophage colony-stimulating factor 1 [K05453]
  ANGPT1 (123858802): angiopoietin 1 [K05465]
  TNFSF11 (123838606): tumor necrosis factor ligand superfamily member 11 [K05473]
  TNFSF13 (123854622): tumor necrosis factor ligand superfamily member 13 [K05475]
  TNFSF13B (123839891): tumor necrosis factor ligand superfamily member 13B [K05476]
  IL18 (123857809): interleukin 18 [K05482]
  IL17A (123836984): interleukin 17A [K05489]
  123847610: C-X-C motif chemokine 5/6 [K05506]
  ITGAL (123844634): integrin alpha L [K05718]
  ITGB2 (123863136): integrin beta 2 [K06464]
  CD28 (123838340): CD28 antigen [K06470]
  ICAM1 (123863060): intercellular adhesion molecule 1 [K06490]
  CTLA4 (123838338): cytotoxic T-lymphocyte-associated protein 4 [K06538]
  CXCL8 (123847611): interleukin 8 [K10030]
  CXCL12 (123846640): C-X-C motif chemokine 12 [K10031]
  TLR2 (123848157): toll-like receptor 2 [K10159]
  CCL5 (123853545): C-C motif chemokine 5 [K12499]
  TGFB1 (123855690): transforming growth factor beta-1 [K13375]
  TGFB2 (123845938): transforming growth factor beta-2 [K13376]
  TGFB3 (123861808): transforming growth factor beta-3 [K13377]
  ACP5 (123834840): tartrate-resistant acid phosphatase type 5 [K14379; EC 3.1.3.2]
  123854265: C-C motif chemokine 2 [K14624]
  CCL20 (123838296): C-C motif chemokine 20 [K14625]
